Pathway: Arachidonic acid metabolism - Mugil cephalus (flathead mullet)
KEGG pathway mcep00590
Organism: Mugil cephalus (flathead mullet) (Eukaryotes > Animals > Fishes > other Teleostei)
Projected from a reference pathway through KEGG orthologs, so not all of it need apply to this organism.
Class: Metabolism > Lipid metabolism

Reactions:
* Phosphatidylcholine <=> Arachidonate. Phosphatidylcholine + H2O <=> 1-Acyl-sn-glycero-3-phosphocholine + Arachidonate (R01317, EC 3.1.1.4). Catalysed by secretory phospholipase A2: pla2g3 (124996716), 124996814, pla2g10 (124998044), pla2g12a (125003772), 125003950, 125011850, pla2g1b (125011851), 125012413, proca1 (125014142), pla2g12b (125018320); phospholipase B1, membrane-associated: 124999095, 124999530, plb1 (125023146), 125023391; cytosolic phospholipase A2: 124998015, 125000784, 125000785, 125001211, 125001212, 125001218, 125009703; calcium-independent phospholipase A2: pla2g6 (125003837); HRAS-like suppressor 3: plaat1l (125000684), 125008549, 125008631.
* Arachidonate => Prostaglandin G2. Arachidonate + 2 Oxygen <=> Prostaglandin G2 (R01590, EC 1.14.99.1). Catalysed by prostaglandin-endoperoxide synthase 1: pdcl (124997000), ptgs1 (125011652); prostaglandin-endoperoxide synthase 2: ptgs2b (125009483).
* Prostaglandin G2 => Prostaglandin H2. Prostaglandin H2 + Acceptor + H2O <=> Prostaglandin G2 + Reduced acceptor (R00073, EC 1.14.99.1). Catalysed by prostaglandin-endoperoxide synthase 1: pdcl, ptgs1; prostaglandin-endoperoxide synthase 2: ptgs2b.
* Prostaglandin F2alpha => 15-Keto-prostaglandin F2alpha. Prostaglandin F2alpha + NAD+ <=> 15-Keto-prostaglandin F2alpha + NADH + H+ (R02683, EC 1.1.1.141). Catalysed by 15-hydroxyprostaglandin dehydrogenase (NAD): 125004346, 125004800, 125021752.
* Prostaglandin H2 <=> Prostaglandin E2 (R02265, EC 5.3.99.3). Catalysed by microsomal prostaglandin-E synthase 2: ptgesl (125012225); microsomal prostaglandin-E synthase 1: ptges (124997134); cytosolic prostaglandin-E synthase: ptges3b (125020799), ptges3a (125024315).
* Prostaglandin E2 => (5Z,13E)-11alpha-Hydroxy-9,15-dioxoprost-5,13-dienoate. Prostaglandin E2 + NAD+ <=> (5Z,13E)-11alpha-Hydroxy-9,15-dioxoprost-5,13-dienoate + NADH + H+ (R02580, EC 1.1.1.141). Catalysed by 15-hydroxyprostaglandin dehydrogenase (NAD): 125004346, 125004800, 125021752.
* (5Z,13E)-11alpha-Hydroxy-9,15-dioxoprost-5,13-dienoate => (5Z)-11alpha-Hydroxy-9,15-dioxoprostanoate. (5Z)-11alpha-Hydroxy-9,15-dioxoprostanoate + NAD+ <=> (5Z,13E)-11alpha-Hydroxy-9,15-dioxoprost-5,13-dienoate + NADH + H+ (R04556, EC 1.3.1.48). Catalysed by prostaglandin reductase 3: 125016991; prostaglandin reductase 1: ptgr1.1 (125003571); prostaglandin reductase 2: ptgr2 (125023994).
* (5Z,13E)-11alpha-Hydroxy-9,15-dioxoprost-5,13-dienoate => (5Z)-11alpha-Hydroxy-9,15-dioxoprostanoate. (5Z)-11alpha-Hydroxy-9,15-dioxoprostanoate + NADP+ <=> (5Z,13E)-11alpha-Hydroxy-9,15-dioxoprost-5,13-dienoate + NADPH + H+ (R04557, EC 1.3.1.48). Catalysed by prostaglandin reductase 3: 125016991; prostaglandin reductase 1: ptgr1.1; prostaglandin reductase 2: ptgr2.
* Prostaglandin E2 => Prostaglandin F2alpha. Prostaglandin F2alpha + NADP+ <=> Prostaglandin E2 + NADPH + H+ (R02581, EC 1.1.1.184, 1.1.1.189). Catalysed by carbonyl reductase 1: 125018685, 125018686, 125018687, 125018688.
* Prostaglandin H2 <=> Prostaglandin D2 (R02266, EC 5.3.99.2). Catalysed by prostaglandin-H2 D-isomerase: ptgdsb.1 (124995946).
* Prostaglandin H2 <=> Prostaglandin I2 (R02267, EC 5.3.99.4). Catalysed by prostacyclin synthase: ptgis (125006184), 125006984.
* Prostaglandin H2 <=> Thromboxane A2 (R02268, EC 5.3.99.5). Catalysed by thromboxane-A synthase: tbxas1 (125015328).
* Prostaglandin H2 => Prostaglandin F2alpha. Thioredoxin + Prostaglandin H2 <=> Thioredoxin disulfide + Prostaglandin F2alpha (R09506, EC 1.11.1.20). Catalysed by prostamide/prostaglandin F2alpha synthase: prxl2b (125006154).
* Arachidonate => 15(S)-HPETE. Arachidonate + Oxygen <=> 15(S)-HPETE (R01593, EC 1.13.11.33). Catalysed by arachidonate 15-lipoxygenase (second type) / 8-lipoxygenase (S-type): 125003249, 125003265, zgc:152891 (125021475).
* 15(S)-HPETE => (15S)-15-Hydroxy-5,8,11-cis-13-trans-eicosatetraenoate. 2 Glutathione + 15(S)-HPETE <=> Glutathione disulfide + (15S)-15-Hydroxy-5,8,11-cis-13-trans-eicosatetraenoate + H2O (R07035, EC 1.11.1.12). Catalysed by phospholipid-hydroperoxide glutathione peroxidase: gpx4a (125009873), 125011311.
* 15(S)-HPETE <=> 15H-11,12-EETA (R07042, EC 1.14.14.1). Catalysed by cytochrome P450 family 2 subfamily J: 125009828.
* 15H-11,12-EETA => 11,12,15-THETA. 15H-11,12-EETA + H2O <=> 11,12,15-THETA (R07044, EC 1.14.14.1). Catalysed by cytochrome P450 family 2 subfamily J: 125009828.
* 15(S)-HPETE <=> 11H-14,15-EETA (R07043, EC 1.14.14.1). Catalysed by cytochrome P450 family 2 subfamily J: 125009828.
* 11H-14,15-EETA => 11,14,15-THETA. 11H-14,15-EETA + H2O <=> 11,14,15-THETA (R07045, EC 1.14.14.1). Catalysed by cytochrome P450 family 2 subfamily J: 125009828.
* Arachidonate => 5(S)-HPETE. Arachidonate + Oxygen <=> 5(S)-HPETE (R01595, EC 1.13.11.34). Catalysed by arachidonate 5-lipoxygenase: alox5a (125018433).
* 5(S)-HPETE => Leukotriene A4. 5(S)-HPETE <=> Leukotriene A4 + H2O (R03058, EC 1.13.11.34). Catalysed by arachidonate 5-lipoxygenase: alox5a.
* Leukotriene A4 => Leukotriene B4. Leukotriene A4 + H2O <=> Leukotriene B4 (R03057, EC 3.3.2.6). Catalysed by leukotriene-A4 hydrolase: lta4h (125000287).
* Leukotriene B4 => 12-Keto-leukotriene B4. Leukotriene B4 + NAD+ <=> 12-Keto-leukotriene B4 + H+ + NADH (R03863, EC 1.3.1.48). Catalysed by prostaglandin reductase 3: 125016991; prostaglandin reductase 1: ptgr1.1; prostaglandin reductase 2: ptgr2.
* Leukotriene B4 => 12-Keto-leukotriene B4. Leukotriene B4 + NADP+ <=> 12-Keto-leukotriene B4 + H+ + NADPH (R03864, EC 1.3.1.48). Catalysed by prostaglandin reductase 3: 125016991; prostaglandin reductase 1: ptgr1.1; prostaglandin reductase 2: ptgr2.
* Leukotriene A4 => Leukotriene C4. Leukotriene A4 + Glutathione <=> Leukotriene C4 (R03059, EC 4.4.1.20). Catalysed by leukotriene-C4 synthase: ltc4s (125008607).
* Leukotriene C4 => Leukotriene D4. Leukotriene C4 + H2O <=> Leukotriene D4 + L-Glutamate (R09875, EC 3.4.19.14). Catalysed by gamma-glutamyltranspeptidase / glutathione hydrolase / leukotriene-C4 hydrolase: ggt1b (124996155), ggt5b (124996382), ggt5a (125012340), ggt1a (125012811).
* 5(S)-HPETE => 5(S)-HETE. 2 Glutathione + 5(S)-HPETE <=> Glutathione disulfide + 5(S)-HETE + H2O (R07034, EC 1.11.1.12). Catalysed by phospholipid-hydroperoxide glutathione peroxidase: gpx4a, 125011311.
* Arachidonate => 12(S)-HPETE. Arachidonate + Oxygen <=> 12(S)-HPETE (R01596, EC 1.13.11.31). Catalysed by arachidonate 12-lipoxygenase: alox12 (125000804).
* 12(S)-HPETE <=> Hepoxilin A3 (R07039, EC 5.4.4.7). Catalysed by hydroperoxy icosatetraenoate dehydratase/isomerase: 124999077, 124999079.
* 12(S)-HPETE <=> Hepoxilin B3 (R07040, EC 5.4.4.7). Catalysed by hydroperoxy icosatetraenoate dehydratase/isomerase: 124999077, 124999079.
* 12(S)-HPETE => 12(S)-HETE. 2 Glutathione + 12(S)-HPETE <=> Glutathione disulfide + 12(S)-HETE + H2O (R13043, EC 1.11.1.12). Catalysed by phospholipid-hydroperoxide glutathione peroxidase: gpx4a, 125011311.
* 12(S)-HPETE => 12-OxoETE. 12(S)-HPETE <=> 12-OxoETE + H2O (R13045, EC 4.2.1.152). Catalysed by hydroperoxy icosatetraenoate dehydratase/isomerase: 124999077, 124999079.
* 12(R)-HPETE => 12-OxoETE. 12(R)-HPETE <=> 12-OxoETE + H2O (R13044, EC 4.2.1.152). Catalysed by hydroperoxy icosatetraenoate dehydratase/isomerase: 124999077, 124999079.
* Arachidonate => 20-HETE. Arachidonate + [Reduced NADPH---hemoprotein reductase] + Oxygen <=> 20-HETE + [Oxidized NADPH---hemoprotein reductase] + H2O (R07041, EC 1.14.14.80). Catalysed by long-chain fatty acid omega-monooxygenase: cyp2u1 (125000118).
* Arachidonate => 19(S)-HETE. Arachidonate + [Reduced NADPH---hemoprotein reductase] + Oxygen <=> 19(S)-HETE + [Oxidized NADPH---hemoprotein reductase] + H2O (R07046, EC 1.14.14.1, 1.14.14.80). Catalysed by cytochrome P450 family 2 subfamily J: 125009828; long-chain fatty acid omega-monooxygenase: cyp2u1.
* Arachidonate => 14,15-EET. Arachidonate + Oxygen + NADPH + H+ <=> 14,15-EET + NADP+ + H2O (R07048, EC 1.14.14.1). Catalysed by cytochrome P450 family 2 subfamily J: 125009828.
* 14,15-EET => 14,15-DHET. 14,15-EET + H2O <=> 14,15-DHET (R07108, EC 3.3.2.10). Catalysed by soluble epoxide hydrolase / lipid-phosphate phosphatase: ephx2 (125000650).
* Arachidonate => 11,12-EET. Arachidonate + Oxygen + NADPH + H+ <=> 11,12-EET + NADP+ + H2O (R07050, EC 1.14.14.1). Catalysed by cytochrome P450 family 2 subfamily J: 125009828.
* 11,12-EET => 11,12-DHET. 11,12-EET + H2O <=> 11,12-DHET (R07109, EC 3.3.2.10). Catalysed by soluble epoxide hydrolase / lipid-phosphate phosphatase: ephx2.
* Arachidonate => 8,9-EET. Arachidonate + Oxygen + NADPH + H+ <=> 8,9-EET + NADP+ + H2O (R07051, EC 1.14.14.1). Catalysed by cytochrome P450 family 2 subfamily J: 125009828.
* 8,9-EET => 8,9-DHET. 8,9-EET + H2O <=> 8,9-DHET (R07110, EC 3.3.2.10). Catalysed by soluble epoxide hydrolase / lipid-phosphate phosphatase: ephx2.
* Arachidonate => 5,6-EET. Arachidonate + Oxygen + NADPH + H+ <=> 5,6-EET + NADP+ + H2O (R07052, EC 1.14.14.1). Catalysed by cytochrome P450 family 2 subfamily J: 125009828.
* 5,6-EET => 5,6-DHET. 5,6-EET + H2O <=> 5,6-DHET (R07111, EC 3.3.2.10). Catalysed by soluble epoxide hydrolase / lipid-phosphate phosphatase: ephx2.
* Arachidonate => 8(S)-HPETE. Arachidonate + Oxygen <=> 8(S)-HPETE (R07053, EC 1.13.11.-). Catalysed by arachidonate 15-lipoxygenase (second type) / 8-lipoxygenase (S-type): 125003249, 125003265, zgc:152891.
